Organism: Oropetium thomaeum
Source: MapMan bin assignment (PLAZA 5.0)

Genes assigned to this bin (1):
- Ot_Chr4_g01034

MapMan bin: Protein homeostasis > autophagy > phagophore expansion > membrane shuttling > ATG9-transport factor (ATG27)
Identifier: 19.3.3.5.2
Parent bin: Protein homeostasis > autophagy > phagophore expansion > membrane shuttling
